Organism: Flavimobilis soli. Proteins placed by automatic annotation (unreviewed entries).

Member: coproporphyrin ferrochelatase (EC 4.99.1.9). Genes: cpfC (ATL41_1766, A0A2A9EFI4)
  Fe-coproporphyrin III + 2 H(+) = coproporphyrin III + Fe(2+) [RHEA:49572]

Pathway: protoheme biosynthesis (porphyrin-containing compound metabolism) in Flavimobilis soli.
